Organism: Carpinus fangiana
Source: MapMan bin assignment (PLAZA 5.0)

Genes assigned to this bin (6):
Cfa006031, Cfa006499, Cfa006541, Cfa015499, Cfa020249, Cfa020251

MapMan bin: Solute transport > carrier-mediated transport > CPA superfamily > CPA-1 family > proton:cation antiporter (NHX)
Identifier: 24.2.8.1.1
Parent bin: Solute transport > carrier-mediated transport > CPA superfamily > CPA-1 family
